Organism: Mesembrinibis cayennensis. Proteins placed by automatic annotation (unreviewed entries).

Sub-pathway: pyruvate from L-alanine
Step 1 of 1: alanine transaminase (EC 2.6.1.2). Genes: Gpt2 (MESCAY_R06628, A0A7L0PKJ5)
  L-alanine + 2-oxoglutarate = pyruvate + L-glutamate [RHEA:19453]

Pathway: L-alanine degradation via transaminase pathway (amino-acid degradation) in Mesembrinibis cayennensis.
